# Tryptophan metabolism - Jeotgalibaca dankookensis
KEGG pathway jda00380
Organism: Jeotgalibaca dankookensis (Prokaryotes > Bacteria > Bacilli > Jeotgalibaca)
Genes are placed on KEGG's reference pathway by orthology. The organism may not use every step.
Class: Metabolism > Amino acid metabolism

[Reactions]
* Indole-3-acetaldehyde => Indole-3-acetate. Indole-3-acetaldehyde + NAD+ + H2O <=> Indole-3-acetate + NADH + H+ (R02678, EC 1.2.1.3). Catalysed by aldehyde dehydrogenase (NAD+): mdlD (BW727_101600).
* (Indol-3-yl)acetamide => Indole-3-acetate. (Indol-3-yl)acetamide + H2O <=> Indole-3-acetate + Ammonia (R03096, EC 3.5.1.4). Catalysed by amidase: atzE (BW727_100857), nylA (BW727_101379).
* 2-Oxoadipate => Glutaryl-CoA. 2-Oxoadipate + CoA + NAD+ <=> Glutaryl-CoA + CO2 + NADH + H+ (R01933, EC 1.2.1.-). Catalysed by dihydrolipoyl dehydrogenase: pdhD (BW727_100510), lpd (BW727_101906).
* Glutaryl-CoA => Crotonoyl-CoA. Glutaryl-CoA + Electron-transferring flavoprotein <=> Crotonoyl-CoA + Reduced electron-transferring flavoprotein + CO2 (R02488, EC 1.3.8.6). Catalysed by glutaryl-CoA dehydrogenase: carC (BW727_101417).
* Acetoacetyl-CoA => Acetyl-CoA. 2 Acetyl-CoA <=> CoA + Acetoacetyl-CoA (R00238, EC 2.3.1.9). Catalysed by acetyl-CoA C-acetyltransferase: thlA (BW727_101415).
* 5-Hydroxyindoleacetaldehyde => 5-Hydroxyindoleacetate. 5-Hydroxyindoleacetaldehyde + NAD+ + H2O <=> 5-Hydroxyindoleacetate + H+ + NADH (R04903, EC 1.2.1.3). Catalysed by aldehyde dehydrogenase (NAD+): mdlD.
